One subsystem of Hypericibacter-adhaerens (paromita98/RECONSTRUCTION-OF-GENOME-SCALE-METABOLIC-MODEL), a genome-scale metabolic model of Hypericibacter adhaerens: 7 reactions and 9 genes.

1. L-Cysteine hydrogen-sulfide-lyase (deaminating; pyruvate-forming), EC 4.4.1.1, 4.2.1.15
   H2O + L-Cysteine => H+ + Pyruvate + NH3 + H2S  (cytosol)
   Genes: NZ_CP042582_1_2001682_2000567 or NZ_CP042582_1_2053020_2051755 or NZ_CP042582_1_2345507_2344350 or NZ_CP042582_1_3045948_3047219 or NZ_CP042582_1_3414638_3413553 or NZ_CP042582_1_4412804_4411545 or NZ_CP042582_1_4787414_4786149 or NZ_CP042582_1_4916382_4915231
   KEGG R00782; MetaNetX MNXR96994

2. L-Cystine L-Cysteine-lyase (deaminating), EC 4.4.1.1, 4.2.1.15
   H2O + L-Cystine <=> Pyruvate + NH3 + Thiocysteine  (cytosol)
   Genes: NZ_CP042582_1_2001682_2000567 or NZ_CP042582_1_2053020_2051755 or NZ_CP042582_1_2345507_2344350 or NZ_CP042582_1_3045948_3047219 or NZ_CP042582_1_3414638_3413553 or NZ_CP042582_1_4412804_4411545 or NZ_CP042582_1_4787414_4786149 or NZ_CP042582_1_4916382_4915231
   KEGG R02408; MetaNetX MNXR96943

3. Cystathionine L-homocysteine-lyase (deaminating), EC 4.4.1.13, 4.4.1.6, 4.4.1.8
   H2O + Cystathionine => Pyruvate + NH3 + Homocysteine  (cytosol)
   Genes: NZ_CP042582_1_2762627_2763820

4. Selenocystathionine L-homocysteine-lyase (deaminating), EC 4.4.1.13, 4.4.1.6, 4.4.1.8
   H2O + Selenocystathionine => Pyruvate + NH3 + Selenohomocysteine  (cytosol)
   Genes: NZ_CP042582_1_2762627_2763820
   KEGG R04941; MetaNetX MNXR104316

5. S-Alkyl-L-cysteine alkylthiol-lyase (deaminating), EC 4.4.1.13, 4.4.1.6, 4.4.1.8
   H2O + H+ + S-Alkyl-L-cysteine => Pyruvate + NH3 + Alkyl thiol  (cytosol)
   Genes: NZ_CP042582_1_2762627_2763820
   KEGG R02953; MetaNetX MNXR107849

6. RS-CH2-CH(NH3+)COO- thiol-lyase (deaminating), EC 4.4.1.13, 4.4.1.6, 4.4.1.8
   H2O + H+ + S-Aryl-L-cysteine => Pyruvate + NH3 + RSH  (cytosol)
   Genes: NZ_CP042582_1_2762627_2763820
   KEGG R03528; MetaNetX MNXR108231

7. L-cystathionine L-homocysteine-lyase (deaminating; pyruvate-forming), EC 4.4.1.13, 4.4.1.6, 4.4.1.8
   H2O + (2R)-2-azaniumyl-4-{[(2R)-2-azaniumyl-2-carboxylatoethyl]sulfanyl}butanoate => Pyruvate + NH3 + Homocysteine  (cytosol)
   Genes: NZ_CP042582_1_2762627_2763820

Genes: NZ_CP042582_1_2001682_2000567, NZ_CP042582_1_2053020_2051755, NZ_CP042582_1_2345507_2344350, NZ_CP042582_1_3045948_3047219, NZ_CP042582_1_3414638_3413553, NZ_CP042582_1_4412804_4411545, NZ_CP042582_1_4787414_4786149, NZ_CP042582_1_4916382_4915231, NZ_CP042582_1_2762627_2763820

Subsystem: glucosinolate biosynthesis from tryptophan